L-valine biosynthesis in Tranquillimonas alkanivorans

Class: Amino-acid biosynthesis. Proteins placed by automatic annotation (unreviewed entries).

Sub-pathway: L-valine from pyruvate
Step 1 of 4: acetolactate synthase (EC 2.2.1.6). Genes: SAMN04488047_102294 (A0A1I5MIU9), SAMN04488047_102295 (A0A1I5MKX0)
  2 pyruvate + H(+) = (2S)-2-acetolactate + CO2 [RHEA:25249]
Step 2 of 4: ketol-acid reductoisomerase (NADP(+)) (EC 1.1.1.86); ketol-acid reductoisomerase [NAD(P)(+)] (EC 1.1.1.383). Genes: ilvC (SAMN04488047_101161, A0A1I5KK18)
  (2R)-2,3-dihydroxy-3-methylbutanoate + NADP(+) = (2S)-2-acetolactate + NADPH + H(+) [RHEA:22068]
  (2R,3R)-2,3-dihydroxy-3-methylpentanoate + NADP(+) = (S)-2-ethyl-2-hydroxy-3-oxobutanoate + NADPH + H(+) [RHEA:13493]
Step 3 of 4: dihydroxy-acid dehydratase (EC 4.2.1.9). Genes: ilvD (SAMN04488047_105102, A0A1I5PH08)
  (2R,3R)-2,3-dihydroxy-3-methylpentanoate = (S)-3-methyl-2-oxopentanoate + H2O [RHEA:27694]
  (2R)-2,3-dihydroxy-3-methylbutanoate = 3-methyl-2-oxobutanoate + H2O [RHEA:24809]
Step 4 of 4: branched-chain-amino-acid transaminase (EC 2.6.1.42). Genes: ilvE (SAMN04488047_11716, A0A1I5U3Q2)
  L-valine + 2-oxoglutarate = 3-methyl-2-oxobutanoate + L-glutamate [RHEA:24813]
  L-isoleucine + 2-oxoglutarate = (S)-3-methyl-2-oxopentanoate + L-glutamate [RHEA:24801]
  L-leucine + 2-oxoglutarate = 4-methyl-2-oxopentanoate + L-glutamate [RHEA:18321]
